EMBL GEMs Corynebacterium lipophiloflavum DSM 44291: genome-scale metabolic model of Corynebacterium lipophiloflavum DSM 44291
Built automatically with CarveMe from the RefSeq genome (Machado et al. 2018, PMID 30192979).

The model has 1084 reactions, 810 metabolites and 527 genes. Metabolites by compartment: cytosol 607, periplasm 103, extracellular space 100.
The model file names no subsystems; reactions are grouped by the subsystem or pathway that their identifiers have in BiGG, VMH, KEGG or MetaCyc, so a group may be only a fragment of its pathway.

Subsystems (reactions, genes):
- Cofactor and Prosthetic Group Biosynthesis: 106, 86
- Exchange and demand reactions: 99, 0
- Transport, Inner Membrane: 81, 30
- Nucleotide Salvage Pathway: 63, 36
- Cell Envelope Biosynthesis: 62, 35
- Glycerophospholipid metabolism: 60, 12
- Transport: 59, 47
- Alternate Carbon Metabolism: 50, 31
- Membrane Lipid Metabolism: 36, 6
- Inorganic Ion Transport and Metabolism: 33, 12
- Transport, Outer Membrane Porin: 26, 1
- Glycolysis / Gluconeogenesis: 22, 26
- Transport, extracellular: 21, 16
- Purine and Pyrimidine Biosynthesis: 21, 20
- Tyrosine, Tryptophan, and Phenylalanine Metabolism: 21, 17
- Arginine and proline metabolism: 20, 15
- Reactions with no subsystem: 17, 7
- Valine, leucine, and isoleucine metabolism: 14, 11
- Folate Metabolism: 14, 9
- Histidine metabolism: 13, 14
- Oxidative Phosphorylation: 13, 22
- Methionine Metabolism: 12, 11
- Threonine and Lysine Metabolism: 12, 13
- Citric Acid Cycle: 10, 9
- Glycine and Serine Metabolism: 10, 11
- Pyruvate metabolism: 9, 6
- Cysteine Metabolism: 9, 12
- Pentose phosphate pathway: 8, 7
- Transport, Outer Membrane: 7, 0
- Murein Recycling: 7, 2
- Redox Metabolism: 7, 8
- Vitamins and Cofactor Biosynthesis: 6, 4
- Alanine and Aspartate Metabolism: 6, 8
- 4 hydroxyphenylacetate catabolism: 5, 2
- Sulfur metabolism: 5, 4
- Methylglyoxal Metabolism: 5, 5
- Aromatic Compound degradation: 5, 1
- Anaplerotic Reactions: 5, 6
- TCA cycle: 4, 3
- Polyprenyl Metabolism: 4, 1
- Fatty acid activation: 4, 4
- Fatty Acid Metabolism: 4, 0
- Tyrosine metabolism: 3, 1
- Valine, leucine and isoleucine degradation: 3, 3
- Galactose metabolism: 3, 1
- Glutamate metabolism: 3, 5
- Glyoxylate and dicarboxylate metabolism: 3, 3
- Murein Biosynthesis: 3, 5
- PHAs Metabolism: 2, 1
- Nucleotide Metabolism: 2, 2
- Thiamine metabolism: 2, 1
- Glycine, serine and threonine metabolism: 2, 2
- Purine metabolism: 2, 1
- Glycerolipid metabolism: 2, 2
- Folate biosynthesis: 2, 1
- Riboflavin metabolism: 2, 2
- Fructose and mannose metabolism: 2, 1
- Glyoxylate Metabolism: 2, 1
- Nitrogen metabolism: 2, 2
- Sugar Metabolism: 2, 2
- Biomass and maintenance functions: 2, 3
- Amino Acid Metabolism: 2, 4
- Gluconeogenesis: 2, 1
- Respiration: 2, 1
- Cofactor Metabolism: 2, 2
- 1 2 Propanediol Catabolism: 1, 0
- Benzoate degradation: 1, 1
- Urea cycle and metabolism of amino groups: 1, 1
- Aminosugars metabolism: 1, 1
- Lipids: 1, 0
- Coenzymes and prosthetic groups: 1, 1
- IMP Biosynthesis: 1, 3
- Stickland Reaction: 1, 0
- Ubiquinone Biosynthesis: 1, 1
- Alternate Carbon and Nitrogen source, Amines and Polyamines Metabolism: 1, 1
- Pyrimidine metabolism: 1, 1
- UTP/CTP de novo Synthesis: 1, 1
- Phenylacetyl-CoA pathway: 1, 0
- Fatty Acid Degradation: 1, 3
- Fatty acid synthesis: 1, 0
- Carbohydrates and related molecules: 1, 0
- Central Metabolism: 1, 3
- Glycolysis: 1, 0
- One carbon pool by folate: 1, 2
- Putative Transporters: 1, 0
- Glutathione metabolism: 1, 0
- Butanoate metabolism: 1, 1
- Glycine, serine, alanine, and threonine metabolism: 1, 1
- Amino acids and related molecules: 1, 0
- Channel-type facilitator: 1, 3
- Nicotinate and nicotinamide metabolism: 1, 1
- Aromatic Acid Breakdown: 1, 0
- Phenylalanine metabolism: 1, 0
- CoA Biosynthesis: 1, 1
- Raffinose Metabolism: 1, 1
- Nucleotides: 1, 2
- Alanine, aspartate and glutamate metabolism: 1, 1
- Energy Metabolism: 1, 0
- Lipopolysaccharide biosynthesis: 1, 1
- Cofactor and Prosthetic Group Metabolism: 1, 3
- Tryptophan metabolism: 1, 1
- UREA CYCLE: 1, 7

Biomass reaction Biomass reaction: 0.000215957 10-Formyltetrahydrofolate + 0.497466 L-Alanine + 0.000215957 S-Adenosyl-L-methionine + 0.286451 L-Arginine + 0.233442 L-Asparagine + 0.233442 L-Aspartate + 52.4155 ATP + 0.00504062 Calcium + 0.00504062 Chloride + 0.000557809 Coenzyme A + 9.68419e-05 Co2+ + 0.129292 CTP + 0.000686609 Cu2+ + 0.0886878 L-Cysteine + 0.0253397 DATP + 0.0261638 DCTP + 0.0261638 DGTP + 0.0253397 DTTP + 0.000215957 Flavin adenine dinucleotide oxidized + 0.00650293 Fe2+ + 0.00756142 Fe3+ + 0.254849 L-Glutamine + 0.254849 L-Glutamate + 0.59329 Glycine + 0.208303 GTP + 47.0666 H2O + 0.0917461 L-Histidine + 0.281354 L-Isoleucine + 0.189029 Potassium + 0.436303 L-Leucine + 0.332324 L-Lysine + 0.148832 L-Methionine + 0.00840103 Magnesium + 0.000215957 5,10-Methylenetetrahydrofolate + 0.000669178 Mn2+ + 9.68419e-05 Menaquinol 8 + 0.00177318 Nicotinamide adenine dinucleotide + 0.000432883 Nicotinamide adenine dinucleotide phosphate + 0.179414 L-Phenylalanine + 0.214074 L-Proline + 0.000215957 Pyridoxal 5'-phosphate + 0.000215957 Riboflavin + 0.208977 L-Serine + 0.004201 Sulfate + 0.000215957 5,6,7,8-Tetrahydrofolate + 0.000215957 Thiamine diphosphate + 0.245675 L-Threonine + 0.0550478 L-Tryptophan + 0.133541 L-Tyrosine + 0.0968419 Undecaprenyl-diphospho-N-acetylmuramoyl-(N-acetylglucosamine)-L-ala-D-glu-meso-2,6-diaminopimeloyl-D-ala-D-ala + 0.139553 UTP + 0.409798 L-Valine + 0.000330231 Zinc => 52.2462 ADP + 52.2462 H+ + 52.242 Phosphate + 0.749462 Diphosphate